8030 (GEMsforTrophicLevels): Exchange/demand reactions (part 1 of 2)
Organism: Salmo salar
1648 reactions.

1. Transport of Myo-Inositol 1-Phosphate, Proton Symport (MI1Pt)
   H+ [extracellular] + inositol-1-phosphate [extracellular] <-> H+ [cytosol] + inositol-1-phosphate [cytosol]
   Evidence: PMID 8145081

Boundary reactions, extracellular, both ways: benzo[a]pyrene; naphthalene; aflatoxin B1; trichloroethene; bromobenzene; 7,12-dimethylbenz[a]anthracene; 4-(n-nitrosomethylamino)-1-(3-pyridyl)-1-butanone; 1-nitronaphthalene; 1,1-dichloroethylene; 1,2-dibromoethane; TAG-extraction; chylomicron; SMCFA-blood-pool; propanoate; butyrate; valeric acid; hexanoic acid; heptylic acid; octanoic acid; nonanoic acid; decanoic acid; undecylic acid; NEFA blood pool in; glucose; linoleate; linolenate; phytanic acid; histidine; isoleucine; leucine; lysine; methionine; phenylalanine; threonine; tryptophan; valine; H2O; O2; VLDL; HDL; LDL; chylomicron remnant; VLDL remnant; HDL remnant; LDL remnant; NEFA blood pool out; CO2; alanine; asparagine; glutamine; tyrosine; cysteine; arginine; glycine; proline; serine; aspartate; glutamate; Pi; NH3; sulfate; urate; Fe2+; Na+; HCO3-; H+; zinc; K+; Ca2+; choline; ethanolamine; glycerol; acetate; ornithine; sulfite; phospholipids extracellular pool; methylimidazoleacetic acid; 4-aminobutyrate; dopamine; noradrenaline; 5-hydroxy-L-tryptophan; adrenaline; Fe3+; D-aspartate; D-alanine; ethanol; 5-formyl-THF; PNP; lactose; H2S; 1-methylnicotinamide; thiamin-P; thiamin-PPP; heme; dihydroneopterin; biotin; biocytin; heparan sulfate proteoglycan; keratan sulfate I; keratan sulfate I, degradation product 1; keratan sulfate II (core 2-linked); keratan sulfate II (core 4-linked); chondroitin sulfate A (GalNAc4S-GlcA) proteoglycan; chondroitin sulfate B - dermatan sulfate (IdoA2S-GalNAc4S) proteoglycan; chondroitin sulfate C (GalNAc6S-GlcA) proteoglycan; chondroitin sulfate D (GlcNAc6S-GlcA2S) proteoglycan; chondroitin sulfate E (GalNAc4,6diS-GlcA) proteoglycan; hyaluronate; hyaluronan biosynthesis, precursor 1; de-Fuc form of PA6; PA6; n2m2nmasn; sialyl-Tn antigen; disialyl-T antigen; estradiol-17beta 3-glucuronide; LPL; sarcosine; acetoacetate; pyruvate; (R)-3-hydroxybutanoate; L-lactate; D-lactate; mannose; xylitol; fructose; galactose; ADP-ribose; nicotinate; riboflavin; pyridoxine; pantothenate; folate; retinol; iodide; nitrite; chloride; alpha-tocopherol; alpha-tocotrienol; gamma-tocopherol; gamma-tocotrienol; ITP; dITP; hemoglobin; ascorbate; thiamin; hydrogen-cyanide; homoserine; lepidimoide; leukotriene F4; malonate.

Boundary reactions, extracellular, both ways: oxalate; chitin-component; lipoic acid; glucosamine; selenate; 2-acetyl-1-alkyl-sn-glycero-3-phosphocholine; 1-organyl-2-lyso-sn-glycero-3-phosphocholine; citrulline; apoC-lys; D-xylose; glycophosphatidylinositol-(GPI)-anchored-protein-precursor; 10-formyl-THF; 10-formyl-THF-glu(5); 10-formyl-THF-glu(6); 10-formyl-THF-glu(7); fatty acid pool; 13-cis-retinoyl-glucuronide; 24R,25-dihyoxyvitamin D2; (24R)-24,25-dihydroxycalciol; 4-nitrocatechol; 25-hydroxyvitamin D2; calcidiol; 2-hydroxybutyrate; 2-methylcitrate; 3,4-dihydroxyphenylethyleneglycol; L-dopa; cGMP; L-3-amino-isobutanoate; D-3-amino-isobutanoate; 4-hydroxy-debrisoquine; 4-hydroxyphenylacetate; isocaproic-aldehyde; 4-hydroxy-tolbutamide; 4-nitrophenyl-sulfate; 4-pyridoxate; 5-alpha-dihydrotestosterone; 5alpha-dihydrotestosterone-glucuronide; 5alpha-dihydrotestosterone-sulfate; pentaglutamyl-folate(DHF); 5-hydroxy-omeprazole; 5-methyl-THF; pentaglutamyl-folate(THF); hexaglutamyl-folate(DHF); 6beta-hydroxytestosterone; hexaglutamyl-folate(THF); heptaglutamyl-folate(DHF); heptaglutamyl-folate(THF); L-arabitol; acetaldehyde; acetone; type III A glycolipid; type IIIAb; N-acetylglucosamine; acetylcholine; sialyl(1,3)-sialyl(2,6)-galactosylgloboside; sialyl(2,3)-sialyl(2,6)-galactosylgloboside; 3,8-LD1; disialylgalactosylgloboside; VI3NeuAc-nLc6Cer; adenine; adenosine; ADP; ADP-ribose-2-phosphate; etiocholan-3alpha-ol-17-one 3-glucuronide; 1-alkyl-2-lysoglycerol-3-phosphocholine; AKG; beta-alanine; aldosterone; AMP; androsterone; androsterone-glucuronide; antipyrine; alpha-pinene-oxide; (+)-alpha-pinene; 20alpha-hydroxy-4-pregnen-3-one; aquacob(III)alamin; L-arabinose; bilirubin-bisglucuronoside; bilirubin-monoglucuronoside; bilirubin; cAMP; beta-carotene; (-)-trans-carveol; calcitroic acid; cys-gly; cholate; glycocholate; taurocholate; glycochenodeoxycholate; taurochenodeoxycholate; cholesterol; citrate; CMP; CO; coumarin; creatine; cytosine; L-carnitine; cortisol; corticosterone; cytidine; deoxycytidine; deoxyadenosine; 5-deoxyadenosine; debrisoquin; deoxyguanosine; dehydroascorbic acid; dehydroepiandrosterone sulfate; dihydrofolate; digalactosylceramidesulfate; deoxyinosine; edaravone; 2,6-dimethylheptanoyl-carnitine; dopamine-3-O-sulfate; deoxyribose; deoxyuridine; aflatoxin B1-exo-8,9-epoxide; ebastine; hydroxylated-ebastine; estradiol-17beta; 16-glucuronide-estriol; estrone-glucuronide; estrone 3-sulfate; formate; III3Fuc-nLc6Cer; glycolipid; fucacgalfucgalacglcgalgluside heparan sulfate; IV3NeuAc,III3Fuc-nLc4Cer; IV3Neu5Ac,III4Fuc-Lc4Cer; fucfuc132galacglcgal14acglcgalgluside heparan sulfate; fucfucfucgalacglc13galacglcgal14acglcgalgluside heparan sulfate; fucfucfucgalacglcgal14acglcgalgluside heparan sulfate; lacto-N-fucopentaosyl-III-ceramide; fucgalfucgalacglcgalgluside heparan sulfate; fucosyl-galactosylgloboside; 6-deoxy-L-galactose; gal-glcnac-gal-globoside; galfuc12gal14acglcgalgluside heparan sulfate; galfucgalacglcgal14acglcgalgluside heparan sulfate; galgalfucfucgalacglcgalacglcgal14acglcgalgluside heparan sulfate; galgalgalthcrm heparan sulfate; globoside; GD1beta; (5-L-glutamyl)-L-amino acid; GD1c; GDP; betaine; glycerate; GMP; GP1c.

Boundary reactions, extracellular, both ways: GP1calpha; GQ1b; GQ1balpha; guanosine; GT1a; GSSG; GSH; GTP; guanine; H2O2; 4-hydroxy-17beta-estradiol; umbelliferone; 6-hydroxypaclitaxel; hypoxanthine; IDP; IMP; inositol; inosine; cystine; leukotriene A4; leukotriene B4; leukotriene C4; LTD4; leukotriene E4; limonene; maltose; maltotriose; methanol; L-metanephrine; 3-mercaptolactate-cysteine-disulfide; methylglyoxal; NAD+; NADP+; nicotinamide; nifedipine; hydroxy-nifedipine; NO; norepinephrine sulfate; O2-; 9-O-acetylated-GD3; 9-O-acetylated-GT3; hydroxide; omeprazole; (1R,2S)-naphthalene 1,2-oxide; [protein]-L-lysine; perillyl alcohol; phenylacetylglutamine; phylloquinone; progesterone; D-proline; prostaglandin D2; prostaglandin E1; prostaglandin E2; prostaglandin F2alpha; pyridoxamine; pyridoxal; ribitol; retinoate; retinoyl-glucuronide; ribose; D-serine; (S)-3-sulfolactate; sphingosylphosphorylcholine; sphinganine-1-phosphate; sphingosine-1-phosphate; serotonin; starch structure 1; starch structure 2; succinate; sucrose; D-tagatose; taurine; paclitaxel; thiocyanate; THF; thymine; thymidine; thyroxine; tolbutamide; trehalose; triiodothyronine; 3,5,3-triiodothyronine-4-sulfate; testosterone; testosterone glucuronide; testosterone sulfate; thiosulfate; thromboxane A2; tyramine-O-sulfate; UDP; UMP; uracil; urea; uridine; UTP; vitamin D2; vitamin D3; 12-hydroxydodecanoic acid; 14-hydroxytetradecanoic acid; 16-hydroxyhexadecanoic acid; 19-hydroxytestosterone; galactosylglycerol; maltodecaose; phenylacetylglycine; XTP; itaconate; estriol; etiocholanolone; D-ornithine; D-arginine; ADP-glucose; ADP-mannose; D-ribulose; creatinine; glucose-1,6-bisphosphate; hyodeoxycholate; glycodeoxycholate; L-iduronic acid; 4-nitrophenyl-phosphate; 5-L-gamma-glutamyl; agmatine; D-glucitol; G00022; G00032; G00086; N-acetyl-D-mannosamine; orotate; pyridoxal-phosphate; spermine dialdehyde; xanthurenate; homovanillate; G00040; G00079; G00082; G00083; V3(NeuAc)2-Gb5Cer; n5m2masn; coproporphyrin I; coproporphyrin III; gpi_sig; dgpi_prot heparan sulfate; dem2emgacpail_prot heparan sulfate; glcnac-alpha-1,4-core 2; 3-deoxy-D-glycero-D-galacto-2-nonulosonic acid; eumelanin; core 5; core 7; core 8; mem2emgacpail_prot heparan sulfate; 4-hydroxyretinoic acid; m3gacpail_prot heparan sulfate.

Boundary reactions, extracellular, both ways: spermine; dolichol; glycogen; albumin; 1-Acyl Phosphoglycerol; Fatty Acid 9-Cis-Retinol; adrenic acid; eicosanoate; arachidonate; ATP; Beta-Tocopherol; DPA; ceramide-1P pool; DHA; 1,2-diacylglycerol-LD-TAG pool; (4Z,7Z,10Z,13Z,16Z)-DPA; dihomo-gamma-linolenate; omega-3-arachidonic acid; elaidate; Ley Glycolipid; Leb Glycolipid; (S)-Glycerate; glycogenin G4G7; Glycogen, Structure 4 (Glycogenin-1,6-{2[1,4-Glc], [1,4-Glc]}); Glycogen, Structure 5 (Glycogenin-2[1,4-Glc]); palmitate; palmitolate; cerotic acid; histamine; margaric acid; lignocerate; (6Z,9Z)-octadecadienoic acid; gamma-linolenate; 2-lysolecithin pool; 1-acylglycerol-3P pool; nervonic acid; stearate; oleate; PC-LD pool; PE-LD pool; PG-CL pool; Phytanate; PS-LD pool; pentadecylic acid; retinyl-ester; 9-cis-retinol; 11-cis-retinol; stearidonic acid; TAG-VLDL pool; (6Z,9Z,12Z,15Z,18Z,21Z)-THA; (9Z,12Z,15Z,18Z,21Z)-TPA; (6Z,9Z,12Z,15Z,18Z)-TPA; (9Z,12Z,15Z,18Z)-TTA; EPA; myristic acid; cis-vaccenic acid; Cholesterol Ester; cholesterol-ester pool; cholest-5-ene-3beta,7alpha,24(S)-triol; cholest-5-ene-3beta,7alpha,25-triol; cholest-5-ene-3beta,7alpha,27-triol; 4-aminobutanal; 6-[(1S,2R)-1,2-dihydroxy-3-triphosphooxypropyl]-7,8-dihydropterin; CTP; dGMP; dGTP; glycerone; DHAP; dTMP; dTTP; FAD; formaldehyde; glucose-1-phosphate; isomaltose; 3-keto-beta-D-galactose; lactose-6-phosphate; 3-ketolactose; gamma-glutamyl-beta-cyanoalanine; uroporphyrinogen I; coproporphyrinogen I; gamma-glutamyl-3-aminopropiononitrile; GM2; GM1; PRPP; UDP-glucose; prostaglandin H2; prostaglandin I2; CDP; dTDP; L-3-cyanoalanine; antichymotrypsin; antitrypsin; apoA1; fibrinogen; haptoglobin; plasminogen; prothrombin; [apotransferin]; chitobiose; Chenodeoxycholate; taurolithocholate; glycolithocholate; tauroursodeoxycholate; glycoursodeoxycholate; sulfochenodeoxycholate; Gm4-Pool; glutathionyl-leukotriene C4; S-glutathionyl-2-4-dinitrobenzene; S-glutathionyl-ethacrynic acid; lithocholate; ursodeoxycholate; sulfoglycolithocholate; sulfotaurolithocholate; reverse triiodthyronine; prostaglandin A1; prostaglandin A2; prostaglandin B1; prostaglandin B2; prostaglandin C1; prostaglandin C2; prostaglandin D1; prostaglandin D3; prostaglandin E3; prostaglandin F1alpha; prostaglandin F2beta; prostaglandin G2; malonyl-CoA; eicosanoyl-CoA; CoA; 3-oxodocosanoyl-CoA; spermine monoaldehyde; spermidine monoaldehyde 2; spermidine dialdehyde; hypothiocyanite; spermidine monoaldehyde 1; maltopentaose; beta-casomorphin; beta-casomorphin (1-6); neocasomorphin; neocasomorphin (1-5); apelin-13; apelin-(1-12); maltoheptaose; maltononaose; Cyanosulfurous Acid Anion; Cyanate; 2,3-cyclic-UMP; 3-UMP; kinetensin; kinetensin 1-7.

Boundary reactions, extracellular, both ways: kinetensin 1-8; neuromedin N; neuromedin N(1-4); kinetensin 1-3; kinetensin 4-8; N-acetyl-seryl-aspartyl-lysyl-proline; N-acetyl-seryl-aspartate; lysyl-proline; hypochlorite; nitryl-chloride; gamma-CEHC-glucuronide; gamma-carboxyethyl-hydroxychroman; UDP-galactose; ceramide pool; D-galactosyl-N-acylsphingosine; alloxan; CDP-ethanolamine; 1,2-Diacyl-Sn-Glycerol (Didodecanoyl, N-C12:0); alpha-CEHC-glucuronide; 3-carboxy-alpha-chromanol; hepoxilin A3; 3-Hydroxy Butyryl Carnitine; 3-Hydroxydodecanoylcarnitine; 3-Hydroxydecanoylcarnitine; 3-Hydroxyhexadecenoylcarnitine; 3-Hydroxyhexadecanoylcarnitine; 3-Hydroxy-Isovaleryl Carnitine; 3-Hydroxyoctadecadienoylcarnitine; 3-Hydroxyoctadecanoyl Carnitine; 3-Hydroxy-Octadecenoyl Carnitine; 3-Hydroxy-Tetradecanoyl Carnitine; 3-Hydroxy Tetradecenoyl-7-Carnitine; 3-Hydroxy Trans7,10-Hexadecadienoyl Carnitine; 3-Hydroxy Trans5,8Tetradecadienoyl Carnitine; Decenoyl Carnitine; Decanoyl Carnitine; Sebacoyl Carnitine; Dodecanedioyl Carnitine; Hexadecanedioic Acid Mono-L-Carnitine Ester; Malonyl Carnitine; O-butanoylcarnitine; Succinyl Carnitine; Tiglyl Carnitine; Glutaryl Carnitine; Hexanoyl Carnitine; Adipoyl Carnitine; Octenoyl Carnitine; L-octanoylcarnitine; Suberyl Carnitine; Dodecenoyl Carnitine; Lauroyl Carnitine; Decadienoyl Carnitine; cis-erucic acid; behenic acid; Docosanedioicacid; Isovaleryl Carnitine; Tetradecadienoyl Carnitine; Tetradecenoyl Carnitine; trans-4-hydroxy-L-proline; cobamide-coenzyme; D-alanyl-D-alanine; Beta-Glucans; carnosine; 3alpha,12alpha-dihydroxy-5beta-cholanate; Beta Glucan-Glycocholate Complex; Beta Glucan-Taurocholic Acid Complex; Beta Glucan-Taurodeoxycholic Acid Complex; Glycyl-Glycine; Glycylsarcosine; Gums; Guar Gum-Deoxyxholic Acid Complex; Guar Gum-Glycocholate Complex; Guar Gum-Taurocholic Acid Complex; Leucyl-Glycine; Leucylleucine; Pectin; Pectin-Deoxycholic Acid Complex; Pectin-Glycocholate Complex; Pectin-Taurocholic Acid Complex; Psyllium; Psillium-Glycocholic Acid Complex; Psyllium-Taurocholic Acid Complex; Psyllium-Taurodeoxycholic Acid Complex; S-Sulfo-L-Cysteine; taurodeoxycholate; cysteamine; dephospho-CoA; FMN; hypotaurine; phosphopantetheine; pantetheine; ubiquinone; ubiquinol; 4-hydroxyphenylpyruvate; 3-methyl-2-oxobutyrate; 2-oxo-3-methylvalerate; 4-methyl-2-oxopentanoate; 5-methylthioadenosine; 5-oxoproline; SAH; AICAR; anthranilate; N-carbamoyl-L-aspartate; 2-phospho-D-glycerate; 5-hydroxyindoleacetate; 3-ureidopropionate; phosphocholine; L-cystathionine; dCMP; dimethylglycine; ethanolamine-phosphate; sn-glycerol-3-PC; glyceraldehyde; guanidinoacetate; homocysteine; isocitrate; 4-hydroxy-2-quinolinecarboxylic acid; L-2-aminoadipate; kynurenine; PEP; quinolinate; xanthosine-5-phosphate; xanthosine; 3-phospho-D-glycerate; 3-hydroxyanthranilate; UDP-glucuronate; 3-hydroxy-L-kynurenine; nicotinate ribonucleotide; orotidine-5-phosphate; sn-glycerol-3-phosphate; argininosuccinate; O-acetylcarnitine; O-propanoylcarnitine; (6Z,9Z)-octadecadienoylcarnitine; octadecenoylcarnitine(5); stearoylcarnitine; L-palmitoylcarnitine; palmitoleoyl-carnitine; 3-Methyl-Thio-Propionate; 8,9-EET; 12(S)-HPETE; 15(S)-HPETE; 15-Keto-Prostaglandin F2A; 21-hydroxypregnenolone; 2-oxoadipate; 4-hydroxyphenyllactate; 3-hydroxyisobutyrate; hydracrylate; 3-(3-Hydroxy-Phenyl)Propionate Hydroxy Derivative Glucuronide; 3-Methylhistidine.

Boundary reactions, extracellular, both ways: 3-ureidoisobutyrate; 4-acetamidobutanoate; gamma-butyrobetaine; dihydrothymine; 5,6-Dihydrouracil; 5(S)-HPETE; provitamin D3; Acetyl-Glycine; Acetyl-L-Lysine; N-acetylornithine; Acetyl-Threonine; Adipic Acid; 2-Hydroxyadipic Acid; SAM; 19-Hydroxyandrost-4-Ene-3,17-Dione; O-Arachidonoyl Ethanolamine; biliverdin; (S)-2-aminobutanoate; N-acetylmethionine; 13(S)-HPODE; 5(S)-HETE; prostaglandin J2; lipoxin A4; lipoxin B4; anandamide; 5,6-EET; 11,12-EET; 14,15-EET; 9(10)-EpOME; 12(13)-EpOME; 6-oxo-prostaglandin F1alpha; 5beta-cholestane-3alpha,7alpha,12alpha,24s,25-pentol; 8-Dehydrocholesterol; N-acetyl-L-alanine; N-acetyl-L-asparagine; beta-hydroxy-beta-methylbutyrate; 3-O-methyldopa; 6-trans-LTB4; 15(S)-HETrE; 15-deoxy-PGD2; androsterone sulfate; 5,12,20-TriHETE; 15(S)-HEPE; leukotriene B5; 14,15-DiHETE; cortisone; C12:0-Ethanolamide, Didecanoyl Ethanolamide; Dihomo-Gamma-Linolenoyl Ethanolamide; Docosahexaenoyl Ethanolamide; Docosatetraenoyl Ethanolamide (22:4, Delta 7, 10, 13, 16); Dodecanedioic Acid; (9E)-octadecenoylcarnitine; N-formimino-L-glutamate; methylmalonate; Heptadecanoyl Thanolamide (C17:0); Hexadecenoyl Ethanolamide, C16:1-Ethanolamide (Delta 9); Hexadecanediocacid; homogentisate; homocarnosine; Homocitrulline; hexanoyl-CoA; 20-COOH-LTB4; 20-OH-LTB4; Linoleoyl Ethanolamide; linoleic-carnitine; L-pipecolate; 1-Arachidonoyl Glycerol; 1-Linoleoylglycerol; 1-Oleoylglycerol; 1-Palmitoylglycerol; 1-Stearoylglycerol; (R)-mevalonate; inositol-1-phosphate; N-acetyl-L-aspartate; N-(omega)-hydroxyarginine; Oleoyl Ethanolamide; 1-Arachidonoylglycerophosphoinositol; 1-Palmitoylglycerophosphoinositol; 1-Stearoylglycerophosphoinositol; 2-Linoleoylglycerophosphocholine; 2-Oleoylglycerophosphocholine; 2-Palmitoylglycerophosphocholine; 2-Stearoylglycerophosphocholine; 1-Arachidonoyl-Glycero-3-Phosphocholine; 1-Docosahexaenoylglycerophosphocholine; 1-Eicosadienoylglycerophosphocholine (Delta 11,14); 1-Eicosatrienoylglycerophosphocholine (Delta 11, 14, 17); 1-Heptadecanoylglycerophosphocholine; 1-Linoleoylglycerophosphocholine (Delta 9,12); 1-Myristoylglycerophosphocholine; 1-Pentadecanoylglycerophosphocholine, Sn1-Lpc (15:0); 1-Octadeca-Trienoylglycerophosphocholine, Sn1-Lpc (18:3, Delta 9, 12, 15); 1-Octadeca-Trienoylglycerophosphocholine, Sn1-Lpc (18:3, Delta 6, 9, 12); 1-Nonadecanoylglycerophosphocholine, Sn1-Lpc (19:0); 1-Eicosenoylglycerophosphocholine (Delta 11) ,Sn1-Lpc (20:1); 1-Dihomo-Linolenoylglycerophosphocholine (20:3, Delta 8, 11, 14), Lysopc A C20:3; 1-Eicosatetraenoylglycerophosphocholine (Delta 8, 11, 14, 17), Sn1-Lpc (20:4); 1-Eicosapentenoylglycerophosphocholine (Delta 5, 8, 11, 14, 17), Sn1-Lpc (20:5); 1-Docosatetraenoylglycerophosphocholine (Delta 7, 10, 13, 16), Sn1-Lpc (22:4); 1-Docosapentenoylglycerophosphocholine (Delta 7, 10, 13, 16, 19), Sn1-Lpc (22:5)-W3; 1-Docosapentenoylglycerophosphocholine (Delta 4, 7, 10, 13, 16), Sn1-Lpc (22:5)-W6; 1-Docosahexenoylglycerophosphocholine (Delta 4, 7, 10, 13, 16, 19), Sn1-Lpc (22:6); 1-Lignocericylglycerophosphocholine (24:0), Lysopc A C24; Lysopc A C26:1 (Delta 5); Lysopc A C28:0; Lysopc A C28:1 (Delta 5); 1-Oleoylglycerophosphocholine (Delta 9); 1-Palmitoylglycerophosphocholine; 1-Palmitoleoylglycerophosphocholine (Delta 9); 1-Stearoylglycerophosphocholine; L-hydroxylysine; 1-Didecanoylglycerophosphoethanolamine (C12:0 Pe); 1-Tridecanoylglycerophosphoethanolamine (C13:0 Pe); 1-Myristoylglycerophosphoethanolamine (C14:0 Pe); 1-Pentadecanoylglycerophosphoethanolamine (C15:0 Pe); 1-Hexadecenoylglycerophosphoethanolamine (C16:1 Pe, Delta 9); 1-Heptadecanoylglycerophosphoethanolamine (C17:0 Pe); 1-Eicosatrienoylglycerophosphoethanolamine (Delta 11, 14, 17), Lpe (20:3); 1-Docosatetraenoyglycerophosphoethanolamine (22:4, Delta 7, 10, 13, 16); 1-Docosahexenoylglyceroethanolamine (Delta 4, 7, 10, 13, 16, 19), Lpe (22:6); 2-Linoleoylglycerophosphoethanolamine; 1-Arachidonoyl-Sn-Glycero-3-Phosphoethanolamine; 1-Dihomo-Linolenoylglycerophosphoethanolamine (20:3, Delta 8, 11, 14); 1-Linoleoylglycerophosphoethanolamine (Delta 9,12); Pentadecanoyl Thanolamide (C15:0); 1-Oleoylglycerophosphoethanolamine (Delta 9); 1-Palmitoylglycerophosphoethanolamine; 1-Stearoylglycerophosphoethanolamine; Palmitoylethanolamide; saccharopine; Sebacicacid; Sm (D18:0/24:1), Sphingomyelin; Sm (D18:1/14:0), Sphingomyelin; Sm (D18:1/15:0), Sphingomyelin; Sm (D18:1/16:0), Sphingomyelin; Sm (D18:1/16:1), Sphingomyelin; Sm (D18:1/17:0), Sphingomyelin; Sm (D18:1/18:0), Sphingomyelin; Sm (D18:1/18:1), Sphingomyelin; Sm (D18:1/20:0), Sphingomyelin; Sm (D18:1/20:1), Sphingomyelin; Sm (D18:1/21:0), Sphingomyelin; Sm (D18:1/22:0), Sphingomyelin; Sm (D18:1/22:1), Sphingomyelin; Sm (D18:1/23:0), Sphingomyelin; Sm (D18:0/24:0), Sphingomyelin; Sm (D18:0/25:0), Sphingomyelin; Stearoyl Ethanolamide; Suberic Acid; Cia-5,8, Tetradecadienoic Acid.

Boundary reactions, extracellular, both ways: C14:0-Ethanolamide, Tetradecanoyl Ethanolamide; threonate; N6,N6,N6-trimethyl-L-lysine; Tridecanoyl Thanolamide (C13:0); tetradecenoylcarnitine(5); thromboxane B2; urocanate; 10-HETE; 1-Vaccenoyl-Cholesterol, Cholesterol-Ester (18:1, Delta 11); 1-Linoleoyl-Cholesterol, Cholesterol-Ester (18:2, Delta 9, 12); 1-Gamma-Linolenoyl-Cholesterol, Cholesterol-Ester (18:3, Delta 6, 9, 12); Cholesteryl Arachidonate, Cholesterol-Ester (20:4, Delta 5,8,11,14); 1-Timnodnoyl-Cholesterol, Cholesterol-Ester (20:5, Delta 5,8,11,14,17); Cholesteryl Docosahexanoate, Cholesterol-Ester (22:6, Delta 4,7,10,13,16,19); Acetyl Isoleucine (Chemspider Id: 9964364); N-Acetylleucine; Acetylhomoserine; Phenylacetylglycine_phacgly; 3-(3-Hydroxy-Phenyl)Propionate; 3-methoxytyramine; 5-aminolevulinate; D-Arabitol; N-acetyl-L-glutamate; allantoin; cis-gondoic acid; (8Z,11Z,14Z)-Eicosatrienoic Acid; lauric acid; Glycerol 2-Phosphate; glycolate; L-cysteate; OAA; phenylacetate; Phenyllactate; 3-phosphoserine; (9E)-tetradecenoic acid; 3-Hydroxycinnamic Acid; 3-Hydroxyphenylpropionic Acid (3-Hppa); hippurate; benzoate; P-Cresol; P-Cresol Sulfate; Indoxyl Sulfate; normetanephrine; 16alpha-hydroxyestrone; retinal; maltotetraose; L-Prolinylglycine; dihydrobiopterin; tetrahydrobiopterin; Alanyl-Arginyl-Cysteine; Alanyl-Arginyl-Glycine; Alanyl-Asparaginyl-Leucine; Alanyl-Glycyl-Lysine; Alanyl-Histidyl-Alanine; Alanyl-Lysine-Threonine; Arginyl-Alanyl-Alanine; Arginyl-Alanine-Phenylalanine; Arginyl-Alanyl-Threonine; Arginyl-Arginine; Arginyl-Arginyl-Lysine; Arginyl-Arginyl-Metheonine; Arginyl-Cystinyl-Glycine; Arginyl-Cystinyl-Serine; Arginyl-Glutamyl-Glutamate; Arginyl-Glutamyl-Proline; Arginyl-Glycyl-Glycine; Arginyl-Histidyl-Threonine; Arginyl-Leucyl-Phenylalanine; Arginyl-Lysyl-Aspartate; Arginyl-Phenylalanine-Arginine; Arginyl-Prolyl-Methionine; Arginyl-Prolyl-Threonine; Arginyl-Seryl-Serine; Argtyrval; Arginyl-Valyl-Cysteine; Arginyl-Valyl-Tryptophan; Asparaginyl-Asparaginyl-Arginine; Asparaginyl-Cysteinyl-Cysteine; Asparaginyl-Methionyl-Proline; Asparaginyl-Phenylalanyl-Aspartate; Asparaginyl-Phenylalanyl-Cysteine; Asparaginyl-Tyrosyl-Glycine; Asparaginyl-Tyrosyl-Phenylalanine; Asparaginyl-Tyrosyl-Threonine; Asparaginyl-Alanyl-Arginine; Aspartyl-Asparaginyl-Glutamate; Aspartyl-Glutamate; Aspartyl-Glutamyl-Proline; Aspartyl-Glutamyl-Tryptophan; Aspartyl-Histidyl-Cysteine; Aspartyl-Histidyl-Proline; Aspartyl-Lysyl-Glutamate; Aspartyl-Lysyl-Histidine; Aspartyl-Methionyl-Aspartate; Aspartyl-Prolyl-Lysine; Aspartyl-Valyl-Asparagine; Cystyl-Asparaginyl-Methionine; Cystyl-Aspartyl-Phenylalanine; Cystyl-Cysteine; Cystyl-Glutaminyl-Methionine; Cystyl-Glutamyl-Histidine; Cystyl-Glutamyl-Tryptophan; Cystyl-Leucyl-Threonine; Cystyl-Seryl-Methionine; Cystyl-Tyrosyl-Asparagine; Glutaminyl-Asparaginyl-Glutamine; Glutaminyl-Histidyl-Histidine; Glutaminyl-Histidyl-Lysine; Glutaminyl-Lysyl-Lysine; Glutaminyl-Lysyl-Tryptophan; Glutaminyl-Prolyl-Glutamate; Glutaminyl-Tryptophanyl-Glutamate; Glutaminyl-Tyrosyl-Leucine; Glutaminyl-Arginyl-Leucine; Glutaminyl-Asparaginyl-Leucine; Glutamyl-Glutamate; Glutamyl-Isoleucyl-Lysine; Glutamyl-Leucine; Glutamyl-Methionine; Glutamyl-Methioninyl-Histidine; Glutamyl-Threonine; Glutamyl-Threonyl-Lysine; Glutamyl-Tryptophanyl-Alanine; Glycyl-Histidyl-Asparagine; Glycyl-Histidyl-Lysine; Glycyl-Lysyl-Cysteine; Glycyl-Lysyl-Phenylalanine; Glycyl-Tyrosyl-Lysine; Glycyl-Valyl-Histidine; Histidyl-Arginyl-Cysteine; Histidyl-Arginyl-Serine; Histidyl-Aspartate; Histidyl-Cystyl-Cysteine; Histidyl-Glutaminyl-Alanine; Histidyl-Glutamate; Histidyl-Glutamyl-Glutamine; Histidyl-Lysyl-Lysine; Histidyl-Histidyl-Lysine; Histidyl-Lysyl-Alanine; Histidyl-Lysyl-Glutamate; Histidyl-Lysyl-Isoleucine; Histidyl-Lysyl-Threonine; Histidyl-Lysyl-Valine; Histidyl-Methionine; Histidyl-Methionyl-Glutamine; Histidyl-Phenylalanyl-Arginine; Histidyl-Prolyl-Lysine; Histidyl-Tryptophanyl-Histidine; Isoleucyl-Arginyl-Isoleucine; Isoleucyl-Asparaginyl-Histidine.